Gut microbiome atlas model msp_1848, a genome-scale metabolic model of unclassified Desulfovibrio (metagenomic species pangenome msp_1848): subsystems with one or two reactions
The model file names no subsystems; reactions are grouped by the subsystem or pathway that their identifiers have in BiGG, VMH, KEGG or MetaCyc, so a group may be only a fragment of its pathway.

(aminomethyl)phosphonate degradation
- H2O + PPi -> 2 Phosphate + 2 H+ in the cytosol. Pyrophosphate phosphohydrolase (EC 3.6.1.1), no gene assigned.

pyruvate fermentation to acetate and lactate I
- NAD + CoA + Pyruvate -> NADH + CO2 + Acetyl-CoA in the cytosol. pyruvate:NAD+ 2-oxidoreductase (CoA-acetylating) (EC 1.2.4.1, 1.8.1.4, 2.3.1.12, 1.2.1.51), no gene assigned.

Taurine and hypotaurine metabolism
- Phosphate + Acetyl-CoA + H+ <-> CoA + Acetylphosphate in the cytosol. Acetyl-CoA:orthophosphate acetyltransferase (EC 2.3.1.8), no gene assigned.
- H+ + Taurine + (5-L-Glutamyl)-peptide <-> 5-Glutamyl-taurine + Peptide in the cytosol. (5-Glutamyl)-peptide:amino-acid 5-glutamyltransferase (EC 2.3.2.2), no gene assigned.

Pentose and glucuronate interconversions
- H2O + NADP + 2,5-Dioxopentanoate -> NADPH + 2-Oxoglutarate + 2 H+ in the cytosol. 2,5-dioxopentanoate:NADP+ 5-oxidoreductase (EC 1.2.1.26), no gene assigned.

superoxide radicals degradation
- 2 O2- -> O2 + H2O2 in the cytosol. Superoxide:superoxide oxidoreductase (EC 1.15.1.1), no gene assigned.

D-Alanine metabolism
- L-Alanine <-> D-Alanine in the cytosol. L-Alanine racemase (EC 5.1.1.1), no gene assigned.
- ATP + 2 D-Alanine -> ADP + Phosphate + H+ + Ala-Ala in the cytosol. D-AlanineD-Alanine ligase (ADP-forming) (EC 6.3.2.4), no gene assigned.

superpathway of chorismate metabolism
- H2O + GTP -> Formate + H+ + 7,8-Dihydroneopterin 3'-triphosphate in the cytosol. GTP 7,8-8,9-dihydrolase (EC 3.5.4.16), no gene assigned.

S-methyl-5-thio-alpha-D-ribose 1-phosphate degradation II
- MTTL + O-Acetyl-L-homoserine -> Acetate + L-Methionine + H+ in the cytosol. O-Acetyl-L-homoserine acetate-lyase (adding methanethiol) (EC 2.5.1.49, 4.2.99.10), no gene assigned.

beta-alanine biosynthesis II
- ATP + CoA + H+ + Propionate -> PPi + AMP + Propionyl-CoA in the cytosol. Propanoate:CoA ligase (AMP-forming) (EC 6.2.1.17, 6.2.1.1), no gene assigned.

Carbon fixation in photosynthetic organisms
- D-fructose-6-phosphate + Glyceraldehyde3-phosphate <-> D-Xylulose5-phosphate + D-Erythrose4-phosphate in the cytosol. D-Fructose 6-phosphate:D-glyceraldehyde-3-phosphate glycolaldehyde (EC 2.2.1.1), no gene assigned.
- Sedoheptulose 1,7-bisphosphate <-> Glycerone-phosphate + D-Erythrose4-phosphate in the cytosol. Sedoheptulose 1,7-bisphosphate D-glyceraldehyde-3-phosphate-lyase (EC 4.1.2.13), no gene assigned.

Streptomycin biosynthesis
- H2O + Inositol 3-phosphate -> Phosphate + H+ + L-Inositol in the cytosol. 1D-myo-Inositol 3-phosphate phosphahydrolase (EC 3.1.3.25), no gene assigned.
- Glucose-1-phosphate + TTP <-> PPi + dTDPglucose in the cytosol. dTTP:alpha-D-glucose-1-phosphate thymidylyltransferase (EC 2.7.7.24, 2.7.7.33), no gene assigned.

Aminobenzoate degradation
- H+ + 4-Hydroxybenzoate -> CO2 + Phenol in the cytosol. 4-Hydroxybenzoate carboxy-lyase (EC 4.1.1.61), no gene assigned.

Synthesis and degradation of ketone bodies
- HMG-CoA <-> Acetyl-CoA + Acetoacetate in the cytosol. (S)-3-Hydroxy-3-methylglutaryl-CoA acetoacetate-lyase (EC 4.1.3.4), no gene assigned.

sedoheptulose bisphosphate bypass
- ATP + Sedoheptulose7-phosphate -> ADP + Sedoheptulose 1,7-bisphosphate in the cytosol. ATP:Sedoheptulose 7-phosphate 1-phosphotransferase (EC 2.7.1.11), no gene assigned.

L-lysine biosynthesis I
- Pyruvate + L-Aspartate4-semialdehyde -> 2 H2O + H+ + Dihydrodipicolinate in the cytosol. L-Aspartate-4-semialdehyde hydro-lyase (adding pyruvate and (EC 4.2.1.52), no gene assigned.

C5-Branched dibasic acid metabolism
- ATP + CoA + Itaconate <-> ADP + Phosphate + Itaconyl-CoA in the cytosol. Itaconate:CoA ligase (ADP-forming) (EC 6.2.1.5), no gene assigned.

Tryptophan metabolism
- H2O + NAD + Indoleacetaldehyde -> NADH + 2 H+ + Indoleacetate in the cytosol. Indole-3-acetaldehyde:NAD+ oxidoreductase (EC 1.2.1.3), no gene assigned.
- H2O + NAD + 5-Hydroxyindoleacetaldehyde -> NADH + 2 H+ + 5-Hydroxyindoleacetate in the cytosol. 5-Hydroxyindoleacetaldehyde:NAD+ oxidoreductase (EC 1.2.1.3), no gene assigned.

Tyrosine metabolism
- ATP + CoA + H+ + 4-Hydroxyphenylacetate -> PPi + AMP + 4-Hydroxyphenylacetyl-CoA in the cytosol. 4-Hydroxyphenylacetate:CoA ligase (AMP-forming) (EC 6.2.1.30, 6.2.1.-), no gene assigned.
- NADH + H+ + 3,4-Dihydroxymandelaldehyde -> NAD + 3,4-Dihydroxyphenylethyleneglycol in the cytosol. 3,4-Dihydroxyphenylethyleneglycol:NAD+ oxidoreductase (EC 1.1.1.1), no gene assigned.

Phenylpropanoid biosynthesis
- H+ + 4-Coumarate -> CO2 + 4-Vinylphenol in the cytosol. phenylacrylic acid decarboxylase (EC 4.1.1.-), no gene assigned.
- H+ + Caffeate -> CO2 + 3,4-Dihydroxystyrene in the cytosol. rxn02415 (EC 4.1.1.-), no gene assigned.

Ascorbate and aldarate metabolism
- 2 H2O + NAD + Glucurone -> NADH + 3 H+ + D-Glucarate in the cytosol. D-Glucuronolactone:NAD+ oxidoreductase (EC 1.2.1.3), no gene assigned.
- H2O + L-Galactose 1-phosphate -> Phosphate + H+ + L-Galactose in the cytosol. rxn07489 (EC 3.1.3.-), no gene assigned.

Selenocompound metabolism
- H2O + ATP + Selenide <-> Phosphate + AMP + 2 H+ + Selenophosphate in the cytosol. ATP:selenide, water phosphotransferase (EC 2.7.9.3), no gene assigned.
- 2 H+ + Selenophosphate + L-Seryl-tRNA(Sec) <-> Phosphate + L-Selenocysteinyl-tRNA(Sec) in the cytosol. selenocysteine synthase (EC 2.9.1.1), no gene assigned.

arachidonate metabolites biosynthesis
- H2O + Leukotriene C4 <-> L-Glutamate + LTD4 in the cytosol. (5-Glutamyl)-peptide:amino-acid 5-glutamyltransferase (EC 2.3.2.2), no gene assigned.

Valine, leucine and isoleucine degradation
- H2O + NAD + 3-Oxo-2-methylpropanoate -> NADH + 2 H+ + Methylmalonate in the cytosol. (S)-Methylmalonate semialdehyde:NAD+ oxidoreductase (EC 1.2.1.3), no gene assigned.

Cyanoamino acid metabolism
- L-Glutamate + L-3-Cyanoalanine <-> H2O + gamma-Glutamyl-beta-cyanoalanine in the cytosol. (5-Glutamyl)-peptide:amino-acid 5-glutamyltransferase (EC 2.3.2.2), no gene assigned.
- L-Glutamate + 3-Aminopropiononitrile <-> H2O + gamma-Glutamyl-3-aminopropiononitrile in the cytosol. gamma-Glutamyl-beta-aminopropiononitrile amidohydrolase (EC 2.3.2.2), no gene assigned.

D-Arginine and D-ornithine metabolism
- H2O + NADP + 2,4-Diaminopentanoate <-> NADPH + NH3 + H+ + 2-Amino-4-oxopentanoate in the cytosol. D-threo-2,4-diaminopentanoate:NADP+ oxidoreductase(phosphorylating) (EC 1.2.1.12, 1.4.1.12), no gene assigned.

Caprolactam degradation
- H+ + N-Cyclohexylformamide <-> H2O + Cyclohexyl isocyanide in the cytosol. N-cyclohexylformamide hydro-lyase (EC 4.2.1.103), no gene assigned.

Limonene and pinene degradation
- H2O + NAD + Perillaldehyde -> NADH + 2 H+ + Perillic acid in the cytosol. Aldehyde:NAD+ oxidoreductase (EC 1.2.1.3), no gene assigned.

Biosynthesis of ansamycins
- ribose-5-phosphate + Aminofructose 6-phosphate -> Sedoheptulose7-phosphate + Iminoerythrose 4-phosphate in the cytosol. sedoheptulose-7-phosphate:D-glyceraldehyde-3-phosphate (EC 2.2.1.1), no gene assigned.

Biosynthesis of vancomycin group antibiotics
- FMN + (S)-4-Hydroxymandelate -> FMNH2 + 4-Hydroxybenzoylformate in the cytosol. rxn04482, no gene assigned.

Bisphenol degradation
- Acetate + Quinol -> H2O + 4-Hydroxyphenylacetate in the cytosol. aryl-ester hydrolase (EC 3.1.1.2), no gene assigned.

Naphthalene degradation
- NADH + H+ + 1-Naphthaldehyde -> NAD + 1-Naphthalenemethanol in the cytosol. alcohol:NAD+ oxidoreductase (EC 1.1.1.1), no gene assigned.
- NADH + H+ + 2-Naphthaldehyde -> NAD + (2-Naphthyl)methanol in the cytosol. alcohol:NAD+ oxidoreductase (EC 1.1.1.1), no gene assigned.

colanic acid building blocks biosynthesis
- GDP-4-dehydro-D-rhamnose <-> GDP-4-keto-6-L-deoxygalactose in the cytosol. rxn04865 (EC 1.1.1.271), no gene assigned.

long-chain fatty acid activation
- ATP + CoA + H+ + Myristic acid -> PPi + AMP + Myristoyl-CoA in the cytosol. fatty-acid--CoA ligase (tetradecanoate) (EC 6.2.1.3), no gene assigned.

Fatty Acid Degradation
- NADH + H+ + RCHO -> NAD + 1-Alcohol in the cytosol. primary_alcohol:NAD+ oxidoreductase (EC 1.1.1.1, 1.1.1.71), no gene assigned.

hydrogen oxidation II (aerobic, NAD)
- NAD + H2 -> NADH + H+ in the cytosol. Hydrogen:NAD+ oxidoreductase (EC 1.12.1.2), no gene assigned.

Glycerophospholipid metabolism
- CTP + 1,2-diacyl-sn-glycerol 3-phosphate <-> PPi + CDP-diacylglycerol in the cytosol. CTP:phosphatidate cytidyltransferase (EC 2.7.7.41), no gene assigned.
- 2 Phosphatidylglycerol <-> Glycerol + Cardiolipin in the cytosol. cardiolipin synthase (EC 2.7.8.-), no gene assigned.

arsenate detoxification I (glutaredoxin)
- S-Adenosyl-L-methionine + Methylarsonite <-> S-Adenosyl-homocysteine + 2 H+ + Cacodylate in the cytosol. S-adenosyl-L-methionine:methylarsonite As-methyltransferase (EC 2.1.1.137), no gene assigned.

hydrogen oxidation III (anaerobic, NADP)
- NADP + H2 -> NADPH + H+ in the cytosol. hydrogen:NADP+ oxidoreductase (EC 1.12.1.2), no gene assigned.

UREA CYCLE
- 2 ATP + NH3 + H2CO3 -> 2 ADP + Phosphate + H+ + Carbamoylphosphate in the cytosol. rxn07456 (EC 6.3.5.5), no gene assigned.

Biosynthesis of unsaturated fatty acids
- NADPH + H+ + 3-Oxostearoyl-CoA -> NADP + 3-Hydroxystearoyl-CoA in the cytosol. rxn07573 (EC 1.1.1.-), no gene assigned.

superpathway of cytosolic glycolysis (plants), pyruvate dehydrogenase and TCA cycle
- NAD + CoA + 2-Oxoglutarate -> NADH + CO2 + Succinyl-CoA in the cytosol. 2-Oxogluterate dehydrogenase (EC 1.2.4.2, 1.8.1.4, 2.3.1.61), no gene assigned.

superpathway of fatty acid biosynthesis II (plant)
- NADH + H+ + (2E)-Hexadecenoyl-[acp] -> NAD + Palmitoyl-ACP in the cytosol. enoyl-[acyl-carrier-protein] reductase (NADH) (n-C16:0) (EC 1.3.1.9), no gene assigned.

palmitate biosynthesis I (animals and fungi)
- NADPH + H+ + (2E)-Hexadecenoyl-[acp] -> NADP + Palmitoyl-ACP in the cytosol. enoyl-[acyl-carrier-protein] reductase (NADPH) (n-C16:0) (EC 1.3.1.10), no gene assigned.

superpathway of methylglyoxal degradation
- D-Lactate + Ubiquinone-8 -> Pyruvate + Ubiquinol-8 in the cytosol. D-lactate dehydrogenase (EC 1.1.2.4), no gene assigned.

superpathway of phospholipid biosynthesis I (bacteria)
- Glycerol-3-phosphate + strcoa -> CoA + 1-octadecanoyl-sn-glycerol 3-phosphate in the cytosol. stearoyl-glycerol-3-phosphate O-acyltransferase (EC 2.3.1.15), no gene assigned.

Arachidonic acid metabolism
- Leukotriene C4 + Amino acid <-> LTD4 + 5-L-Glutamyl amino acid in the cytosol. (5-Glutamyl)-peptide:amino-acid 5-glutamyltransferase (EC 2.3.2.2), no gene assigned.

sulfide oxidation III (persulfide dioxygenase)
- H2O + O2 + S-Sulfanylglutathione -> GSH + Sulfite in the cytosol. S-sulfanylglutathione:oxygen oxidoreductase (EC 1.13.11.18), no gene assigned.

ATP biosynthesis
- ADP [cytosol] + Phosphate [cytosol] + 4 H+ [extracellularC] -> H2O [cytosol] + ATP [cytosol] + 3 H+ [cytosol]. ATP synthase (four protons for one ATP) (periplasm) (EC 3.6.3.14, 7.1.2.2), no gene assigned.

L-leucine degradation I
- ADP + Phosphate + Isovaleryl-CoA -> ATP + CoA + Isovaleric acid in the cytosol. 4-Methyl-2-oxopentanoate:NAD+ oxidoreductase (EC 1.2.1.25), no gene assigned.